# Ribosome - Metabacillus sp. B2-18
KEGG pathway mebz03010
Organism: Metabacillus sp. B2-18 (Prokaryotes > Bacteria > Bacilli > Metabacillus)
Derived from the reference map by orthology, which does not show that the pathway is active here.
Class: Genetic Information Processing > Translation

## Genes
LPC09_00045: 16S ribosomal RNA [K01977]
LPC09_00160: 16S ribosomal RNA [K01977]
LPC09_00480: 16S ribosomal RNA [K01977]
LPC09_00540: 16S ribosomal RNA [K01977]
LPC09_00940: 16S ribosomal RNA [K01977]
LPC09_01315: 16S ribosomal RNA [K01977]
LPC09_01565: 16S ribosomal RNA [K01977]
LPC09_01605: 16S ribosomal RNA [K01977]
LPC09_01620: 16S ribosomal RNA [K01977]
LPC09_02650: 16S ribosomal RNA [K01977]
LPC09_03015: 16S ribosomal RNA [K01977]
LPC09_13990: 16S ribosomal RNA [K01977]
LPC09_19765: 16S ribosomal RNA [K01977]
LPC09_21675: 16S ribosomal RNA [K01977]
LPC09_00060: 23S ribosomal RNA [K01980]
LPC09_00175: 23S ribosomal RNA [K01980]
LPC09_00485: 23S ribosomal RNA [K01980]
LPC09_00545: 23S ribosomal RNA [K01980]
LPC09_00945: 23S ribosomal RNA [K01980]
LPC09_01320: 23S ribosomal RNA [K01980]
LPC09_01570: 23S ribosomal RNA [K01980]
LPC09_01610: 23S ribosomal RNA [K01980]
LPC09_01625: 23S ribosomal RNA [K01980]
LPC09_02655: 23S ribosomal RNA [K01980]
LPC09_03020: 23S ribosomal RNA [K01980]
LPC09_13985: 23S ribosomal RNA [K01980]
LPC09_19760: 23S ribosomal RNA [K01980]
LPC09_21670: 23S ribosomal RNA [K01980]
rrf (LPC09_00065): 5S ribosomal RNA [K01985]
rrf (LPC09_00180): 5S ribosomal RNA [K01985]
rrf (LPC09_00490): 5S ribosomal RNA [K01985]
rrf (LPC09_00550): 5S ribosomal RNA [K01985]
rrf (LPC09_00950): 5S ribosomal RNA [K01985]
rrf (LPC09_01325): 5S ribosomal RNA [K01985]
rrf (LPC09_01575): 5S ribosomal RNA [K01985]
rrf (LPC09_01615): 5S ribosomal RNA [K01985]
rrf (LPC09_01630): 5S ribosomal RNA [K01985]
rrf (LPC09_02660): 5S ribosomal RNA [K01985]
rrf (LPC09_03025): 5S ribosomal RNA [K01985]
rrf (LPC09_07220): 5S ribosomal RNA [K01985]
rrf (LPC09_13980): 5S ribosomal RNA [K01985]
rrf (LPC09_19755): 5S ribosomal RNA [K01985]
rrf (LPC09_21665): 5S ribosomal RNA [K01985]
rpsA (LPC09_16175): 30S ribosomal protein S1 [K02945]
rpsB (LPC09_09830): 30S ribosomal protein S2 [K02967]
rpsC (LPC09_00750): 30S ribosomal protein S3 [K02982]
rpsD (LPC09_19055): 30S ribosomal protein S4 [K02986]
rpsE (LPC09_00805): 30S ribosomal protein S5 [K02988]
rpsF (LPC09_25510): 30S ribosomal protein S6 [K02990]
rpsG (LPC09_00700): 30S ribosomal protein S7 [K02992]
rpsH (LPC09_00790): 30S ribosomal protein S8 [K02994]
rpsI (LPC09_00895): 30S ribosomal protein S9 [K02996]
rpsJ (LPC09_00715): 30S ribosomal protein S10 [K02946]
rpsK (LPC09_00855): 30S ribosomal protein S11 [K02948]
rpsL (LPC09_00695): 30S ribosomal protein S12 [K02950]
rpsM (LPC09_00850): 30S ribosomal protein S13 [K02952]
rpsN (LPC09_00785): 30S ribosomal protein S14 [K02954]
rpsN (LPC09_05330): 30S ribosomal protein S14 [K02954]
rpsO (LPC09_09925): 30S ribosomal protein S15 [K02956]
rpsP (LPC09_09560): 30S ribosomal protein S16 [K02959]
rpsQ (LPC09_00765): 30S ribosomal protein S17 [K02961]
rpsR (LPC09_25500): 30S ribosomal protein S18 [K02963]
rpsS (LPC09_00740): 30S ribosomal protein S19 [K02965]
rpsT (LPC09_17810): 30S ribosomal protein S20 [K02968]
rpsU (LPC09_17740): 30S ribosomal protein S21 [K02970]
rplA (LPC09_00660): 50S ribosomal protein L1 [K02863]
rplB (LPC09_00735): 50S ribosomal protein L2 [K02886]
rplC (LPC09_00720): 50S ribosomal protein L3 [K02906]
rplD (LPC09_00725): 50S ribosomal protein L4 [K02926]
rplE (LPC09_00780): 50S ribosomal protein L5 [K02931]
rplF (LPC09_00795): 50S ribosomal protein L6 [K02933]
LPC09_00690: 50S ribosomal protein L7ae-like protein [K07590]
rplI (LPC09_25485): 50S ribosomal protein L9 [K02939]
rplJ (LPC09_00665): 50S ribosomal protein L10 [K02864]
rplK (LPC09_00655): 50S ribosomal protein L11 [K02867]
rplL (LPC09_00670): 50S ribosomal protein L7/L12 [K02935]
rplM (LPC09_00890): 50S ribosomal protein L13 [K02871]
rplN (LPC09_00770): 50S ribosomal protein L14 [K02874]
rplO (LPC09_00815): 50S ribosomal protein L15 [K02876]
rplP (LPC09_00755): 50S ribosomal protein L16 [K02878]
rplQ (LPC09_00865): 50S ribosomal protein L17 [K02879]
rplR (LPC09_00800): 50S ribosomal protein L18 [K02881]
rplS (LPC09_09585): 50S ribosomal protein L19 [K02884]
rplT (LPC09_18705): 50S ribosomal protein L20 [K02887]
rplU (LPC09_18245): 50S ribosomal protein L21 [K02888]
rplV (LPC09_00745): 50S ribosomal protein L22 [K02890]
rplW (LPC09_00730): 50S ribosomal protein L23 [K02892]
rplX (LPC09_00775): 50S ribosomal protein L24 [K02895]
LPC09_00315: 50S ribosomal protein L25/general stress protein Ctc [K02897]
rpmA (LPC09_18235): 50S ribosomal protein L27 [K02899]
rpmB (LPC09_09480): 50S ribosomal protein L28 [K02902]
rpmC (LPC09_00760): 50S ribosomal protein L29 [K02904]
rpmD (LPC09_00810): 50S ribosomal protein L30 [K02907]
rpmE (LPC09_24380): 50S ribosomal protein L31 [K02909]
rpmF (LPC09_09075): 50S ribosomal protein L32 [K02911]
rpmG (LPC09_00640): 50S ribosomal protein L33 [K02913]
rpmG (LPC09_17470): 50S ribosomal protein L33 [K02913]
rpmG (LPC09_21285): 50S ribosomal protein L33 [K02913]
rpmH (LPC09_25600): 50S ribosomal protein L34 [K02914]
rpmI (LPC09_18710): 50S ribosomal protein L35 [K02916]
rpmJ (LPC09_00845): 50S ribosomal protein L36 [K02919]
